# Aryl hydrocarbon receptor nuclear translocator (Arnt, UniProt P41739)

Organism: Rattus norvegicus

## Function
Required for activity of the Ah (dioxin) receptor. This protein is required for the ligand-binding subunit to translocate from the cytosol to the nucleus after ligand binding. The complex then initiates transcription of genes involved in the activation of PAH procarcinogens. The heterodimer with HIF1A or EPAS1/HIF2A functions as a transcriptional regulator of the adaptive response to hypoxia (By similarity). The heterodimer binds to core DNA sequence 5'-TACGTG-3' within the hypoxia response element (HRE) of target gene promoters and functions as a transcriptional regulator of the adaptive response to hypoxia (By similarity). The heterodimer ARNT:AHR binds to core DNA sequence 5'-TGCGTG-3' within the dioxin response element (DRE) of target gene promoters and activates their transcription (By similarity).

## Reactions it takes part in
AHR-ligand + Aryl hydrocarbon receptor nuclear translocator => AHR-ligand-ARNT